EMBL GEMs Flavobacterium sinopsychrotolerans CGMCC 1 8704: Glutamate metabolism
Organism: Flavobacterium sinopsychrotolerans CGMCC 1 8704
7 reactions and 8 genes.
The model file names no subsystems; reactions are grouped by the subsystem or pathway that their identifiers have in BiGG, VMH, KEGG or MetaCyc, so a group may be only a fragment of its pathway.

1. Glutaminase (GLUNpp), EC 6.3.5.5
   L-Glutamine + H2O => L-Glutamate + Ammonium  (periplasm)
   Genes: WP_091172513.1

2. Glutamine synthetase (GLNS), EC 6.3.1.2
   ATP + L-Glutamate + Ammonium => ADP + L-Glutamine + H+ + Phosphate  (cytosol)
   Genes: WP_091174096.1

3. Glutaminase (GLUN), EC 6.3.5.5
   L-Glutamine + H2O => L-Glutamate + Ammonium  (cytosol)
   Genes: WP_091171113.1

4. Glutamate Decarboxylase (GLUDC), EC 4.1.1.15
   L-Glutamate + H+ => 4-Aminobutanoate + CO2  (cytosol)
   Genes: WP_091164904.1

5. Glutamate dehydrogenase  NAD (GLUDxi), EC 1.4.1.4
   L-Glutamate + H2O + NAD+ => 2-Oxoglutarate + H+ + NADH + Ammonium  (cytosol)
   Genes: WP_091166346.1

6. Glutamate dehydrogenase (NADP) (GLUDy), EC 1.4.1.4
   L-Glutamate + H2O + NADP+ <=> 2-Oxoglutarate + H+ + NADPH + Ammonium  (cytosol)
   Genes: WP_091166346.1 or WP_091173499.1

7. Glutamate synthase (NADPH) (GLUSy), EC 1.4.1.13
   2-Oxoglutarate + L-Glutamine + H+ + NADPH => 2 L-Glutamate + NADP+  (cytosol)
   Genes: WP_091166564.1 and WP_091166565.1